N(7)-methylguanine-tRNA biosynthesis in Glaesserella australis

Class: tRNA modification. Proteins placed by automatic annotation (unreviewed entries).

Member: tRNA (guanine(46)-N(7))-methyltransferase (EC 2.1.1.33). Genes: trmB (C5N92_05950, A0A328BYE4)
  guanosine(46) in tRNA + S-adenosyl-L-methionine = N(7)-methylguanosine(46) in tRNA + S-adenosyl-L-homocysteine [RHEA:42708]
